Homologous recombination - Oncorhynchus gorbuscha (pink salmon)
KEGG pathway ogo03440
Organism: Oncorhynchus gorbuscha (pink salmon) (Eukaryotes > Animals > Fishes > other Teleostei)
The steps and any description are KEGG's general ones. This genome's genes are matched to them by orthology.
Class: Genetic Information Processing > Replication and repair

Interactions and regulation (reference wiring, genes placed by orthology):
124004686 [ATM] phosphorylates 124048417 [BRCA1].
124048417 [BRCA1] binds 123992813 [BRIP1], bard1, rbbp8 and abraxas1/124000049 [FAM175A].
124048417 [BRCA1] is linked to brca2 and sem1/124043242 [SHFM1] (relation type not given).
rbbp8 binds mre11a.
123992813 [BRIP1] binds topbp1.
brca2 binds sem1/124043242 [SHFM1].
rad50 binds mre11a and rbbp8.
rad50 is linked to 123998264 [NBN]/124017030 [NBN] (relation type not given).
babam1 binds babam2, 124007176 [BRCC3]/124007823 [BRCC3] and abraxas1/124000049 [FAM175A].
babam1 is linked to 123999687 [UIMC1]/124011000 [UIMC1] (relation type not given).
sycp3/124004079 [SYCP3]/124028796 [SYCP3] inhibits brca2.

Genes:
124038297: cyclin-dependent kinase 1-like isoform X1 [K02087; EC 2.7.11.22, 2.7.11.23]
124041195: cyclin-dependent kinase 1 [K02087; EC 2.7.11.22, 2.7.11.23]
124003072: cyclin-dependent kinase 2-like isoform X1 [K02206; EC 2.7.11.22]
124031195: cyclin-dependent kinase 2 isoform X1 [K02206; EC 2.7.11.22]
124000414: DNA replication licensing factor mcm5-like [K02209; EC 5.6.2.3]
124015491: DNA replication licensing factor mcm5-like [K02209; EC 5.6.2.3]
mcm7 (123993567): DNA replication licensing factor MCM7 [K02210; EC 5.6.2.3]
124009115: DNA replication licensing factor MCM4 [K02212; EC 5.6.2.3]
mcm4 (124041755): DNA replication licensing factor MCM4 [K02212; EC 5.6.2.3]
chek1 (124007528): serine/threonine-protein kinase Chk1 [K02216; EC 2.7.11.1]
124026226: DNA polymerase delta catalytic subunit-like [K02327; EC 2.7.7.7]
124028086: LOW QUALITY PROTEIN: DNA polymerase delta catalytic subunit-like [K02327; EC 2.7.7.7]
124030766: LOW QUALITY PROTEIN: DNA polymerase delta subunit 2-like [K02328]
pold2 (124036538): DNA polymerase delta subunit 2 [K02328]
124003459: DNA replication licensing factor mcm2-like [K02540; EC 5.6.2.3]
124025725: DNA replication licensing factor mcm2 [K02540; EC 5.6.2.3]
mcm3 (123991535): DNA replication licensing factor MCM3 [K02541; EC 5.6.2.3]
mcm3l (123996715): MCM3 minichromosome maintenance deficient 3 (S. cerevisiae), like isoform X1 [K02541; EC 5.6.2.3]
mcm6 (124009515): LOW QUALITY PROTEIN: DNA replication licensing factor MCM6 [K02542; EC 5.6.2.3]
mcm6l (124009915): MCM6 minichromosome maintenance deficient 6, like [K02542; EC 5.6.2.3]
rad1 (124000498): cell cycle checkpoint protein RAD1 [K02830; EC 3.1.11.2]
123995620: single-stranded DNA-binding protein, mitochondrial-like isoform X1 [K03111]
124013788: single-stranded DNA-binding protein, mitochondrial-like [K03111]
124019945: LOW QUALITY PROTEIN: DNA topoisomerase 3-alpha-like [K03165; EC 5.6.2.1]
top3b (124034698): DNA topoisomerase 3-beta-1 [K03165; EC 5.6.2.1]
pold3 (123993726): DNA polymerase delta subunit 3 isoform X1 [K03504]
pold4 (124002035): LOW QUALITY PROTEIN: DNA polymerase delta subunit 4 [K03505]
tp53 (124005493): cellular tumor antigen p53 [K04451]
124008155: cellular tumor antigen p53-like [K04451]
124014289: cellular tumor antigen p53-like isoform X1 [K04451]
123990826: DNA repair protein RAD51 homolog A [K04482]
123995151: LOW QUALITY PROTEIN: DNA repair protein RAD51 homolog 1-like [K04482]
124004686: LOW QUALITY PROTEIN: serine-protein kinase ATM-like [K04728; EC 2.7.11.1]
atr (124010804): serine/threonine-protein kinase ATR [K06640; EC 2.7.11.1]
124034568: serine/threonine-protein kinase Chk2-like [K06641; EC 2.7.11.1]
chek2 (124036029): serine/threonine-protein kinase Chk2 [K06641; EC 2.7.11.1]
rad17 (124036630): cell cycle checkpoint protein RAD17 isoform X1 [K06662]
123992728: replication protein A 70 kDa DNA-binding subunit-like isoform X1 [K07466]
124005678: replication protein A 70 kDa DNA-binding subunit-like isoform X1 [K07466]
mlh1 (124041456): DNA mismatch repair protein Mlh1 [K08734]
msh6 (124040307): DNA mismatch repair protein Msh6 [K08737]
brca2 (123994837): breast cancer type 2 susceptibility protein isoform X1 [K08775]
mus81 (124008855): crossover junction endonuclease MUS81 [K08991; EC 3.1.22.-]
slx4 (124015555): LOW QUALITY PROTEIN: structure-specific endonuclease subunit SLX4 [K10484]
123994407: ubiquitin-conjugating enzyme E2 N-like [K10580; EC 2.3.2.23]
124002549: ubiquitin-conjugating enzyme E2 N-like [K10580; EC 2.3.2.23]
124014117: ubiquitin-conjugating enzyme E2 N-like [K10580; EC 2.3.2.23]
124035073: ubiquitin-conjugating enzyme E2 N [K10580; EC 2.3.2.23]
herc2 (123996513): E3 ubiquitin-protein ligase HERC2 [K10595; EC 2.3.2.26]
124048417: breast cancer type 1 susceptibility protein homolog isoform X1 [K10605; EC 2.3.2.27]
rad18 (124003105): E3 ubiquitin-protein ligase RAD18 isoform X1 [K10627; EC 2.3.2.27]
124031245: E3 ubiquitin-protein ligase RAD18-like isoform X1 [K10627; EC 2.3.2.27]
123990597: E3 ubiquitin-protein ligase rnf8-like isoform X1 [K10667; EC 2.3.2.27]
bard1 (124047459): BRCA1-associated RING domain protein 1 isoform X1 [K10683]
ube2v1 (124003614): ubiquitin-conjugating enzyme E2 variant 1 [K10704]
124009118: ubiquitin-conjugating enzyme E2 variant 2 isoform X1 [K10704]
124026745: ubiquitin-conjugating enzyme E2 variant 1-like isoform X1 [K10704]
124032141: ubiquitin-conjugating enzyme E2 variant 1 [K10704]
ube2v2 (124041753): ubiquitin-conjugating enzyme E2 variant 2 isoform X1 [K10704]
124045952: ubiquitin-conjugating enzyme E2 variant 1 isoform X1 [K10704]
topbp1 (124039746): DNA topoisomerase 2-binding protein 1 [K10728]
124012333: ATP-dependent DNA helicase Q4-like [K10730; EC 5.6.2.4]
123997576: replication protein A 32 kDa subunit-like [K10739]
rpa2 (124004844): replication protein A 32 kDa subunit [K10739]
124012654: replication protein A 14 kDa subunit-like [K10740]
124043343: replication protein A 14 kDa subunit-like [K10740]
dna2 (124038435): DNA replication ATP-dependent helicase/nuclease DNA2 isoform X1 [K10742; EC 5.6.2.3, 3.1.-.-]
exo1 (124041293): exonuclease 1 [K10746; EC 3.1.-.-]
lig1 (124009810): LOW QUALITY PROTEIN: DNA ligase 1 [K10747; EC 6.5.1.1, 6.5.1.6, 6.5.1.7]
mre11a (123992540): double-strand break repair protein MRE11 [K10865]
rad50 (123999240): DNA repair protein RAD50 isoform X1 [K10866; EC 3.6.-.-]
123998264: nibrin-like isoform X1 [K10867]
124017030: nibrin-like isoform X1 [K10867]
rad51b (123990916): DNA repair protein RAD51 homolog 2 isoform X1 [K10869]
123999780: DNA repair protein RAD51 homolog 3-like [K10870]
124011253: DNA repair protein RAD51 homolog 3-like [K10870]
rad51d (124013083): DNA repair protein RAD51 homolog 4 isoform X1 [K10871]
rad52 (123992708): DNA repair protein RAD52 homolog [K10873]
rad54l (123996742): DNA repair and recombination protein RAD54-like [K10875; EC 5.6.2.-]
123998299: DNA repair and recombination protein RAD54B-like [K10877; EC 5.6.2.-]
124017055: DNA repair and recombination protein RAD54B-like isoform X1 [K10877; EC 5.6.2.-]
xrcc2 (123990272): DNA repair protein XRCC2 isoform X1 [K10879]
xrcc3 (123990865): DNA repair protein XRCC3 isoform X1 [K10880]
sem1 (124013318): 26S proteasome complex subunit SEM1 [K10881]
124043242: 26S proteasome complex subunit SEM1-like [K10881]
eme1 (124038451): crossover junction endonuclease EME1 isoform X1 [K10882; EC 3.1.22.-]
fancm (124046252): Fanconi anemia group M protein isoform X1 [K10896]
wrn (123989483): LOW QUALITY PROTEIN: Werner syndrome ATP-dependent helicase homolog [K10900; EC 5.6.2.4]
blm (124036418): Bloom syndrome protein homolog isoform X1 [K10901; EC 5.6.2.4]
recql5 (124015259): ATP-dependent DNA helicase Q5 [K10902; EC 5.6.2.4]
hus1 (124039587): checkpoint protein HUS1 isoform X1 [K10903]
124024949: ATR-interacting protein [K10905]
rmi1 (124034549): recQ-mediated genome instability protein 1 [K10990]
rad9a (123993420): cell cycle checkpoint control protein RAD9A [K10994; EC 3.1.11.2]
rtel1 (124031860): regulator of telomere elongation helicase 1 [K11136; EC 5.6.2.3]
123989339: histone H2A.V [K11251]
123999916: histone H2A [K11251]
124003809: histone H2A-like [K11251]
124003833: histone H2A-like isoform X1 [K11251]
124003836: histone H2A [K11251]
124003837: histone H2A [K11251]
124003838: histone H2A [K11251]
124003839: histone H2A [K11251]
124003840: LOW QUALITY PROTEIN: histone H2A-like [K11251]
124005195: histone H2AX [K11251]
124006796: histone H2A.V [K11251]
124008202: histone H2A.Z [K11251]
124008471: late histone H2A.2.2-like [K11251]
124010852: late histone H2A.2.2-like [K11251]
124014021: histone H2A.Z [K11251]
124015080: core histone macro-H2A.1 isoform X1 [K11251]
124034026: histone H2A.V isoform X1 [K11251]
124036606: histone H2A.V [K11251]
124038218: core histone macro-H2A.2-like isoform X1 [K11251]
124041311: core histone macro-H2A.2-like isoform X1 [K11251]
pds5b (124006758): sister chromatid cohesion protein PDS5 homolog B [K11267]
124021895: sister chromatid cohesion protein PDS5 homolog A-like [K11267]
124027494: sister chromatid cohesion protein PDS5 homolog A [K11267]
h1-10 (124003035): histone H1.10 [K11275]
124003828: histone H1 [K11275]
124003829: histone H1 [K11275]
124003830: histone H1 [K11275]
124003831: histone H1 [K11275]
124003832: histone H1 [K11275]
124004248: histone H1-like [K11275]
124034649: histone H1-like [K11275]
124039216: histone H1.0-B-like [K11275]
124048354: histone H1.0-B [K11275]
124007176: lys-63-specific deubiquitinase BRCC36 isoform X1 [K11864; EC 3.4.19.-]
124007823: lys-63-specific deubiquitinase BRCC36-like [K11864; EC 3.4.19.-]
babam2 (124046235): BRISC and BRCA1-A complex member 2 [K12173]
slx1b (124008270): structure-specific endonuclease subunit SLX1 [K15078; EC 3.6.1.-]
pif1 (124042031): ATP-dependent DNA helicase PIF1 [K15255; EC 5.6.2.3]
gen1 (123995214): flap endonuclease GEN homolog 1 isoform X1 [K15338; EC 3.1.-.-]
123992813: Fanconi anemia group J protein homolog isoform X1 [K15362; EC 5.6.2.3]
123997081: E3 SUMO-protein ligase PIAS4 [K16065; EC 2.3.2.27]
pias4b (124009971): E3 SUMO-protein ligase PIAS4b isoform X1 [K16065; EC 2.3.2.27]
124037666: E3 SUMO-protein ligase PIAS4 [K16065; EC 2.3.2.27]
sycp3 (124002278): synaptonemal complex protein 3 [K19528]
124004079: uncharacterized protein LOC124004079 isoform X1 [K19528]
124028796: synaptonemal complex protein 3-like isoform X1 [K19528]
rbbp8 (124039725): DNA endonuclease RBBP8 [K20773; EC 3.1.-.-]
124000049: BRCA1-A complex subunit Abraxas 1 [K20774]
abraxas1 (124048741): LOW QUALITY PROTEIN: BRCA1-A complex subunit Abraxas 1 [K20774]
123999687: BRCA1-A complex subunit RAP80-like isoform X1 [K20775]
124011000: BRCA1-A complex subunit RAP80-like isoform X1 [K20775]
babam1 (123996667): BRISC and BRCA1-A complex member 1 [K20776]
rnf168 (123993138): LOW QUALITY PROTEIN: E3 ubiquitin-protein ligase rnf168 [K20779; EC 2.3.2.31]
123997313: mediator of DNA damage checkpoint protein 1-like [K20780]
124017643: E3 SUMO-protein ligase NSE2-like [K22756; EC 2.3.2.-]
124023151: E3 SUMO-protein ligase NSE2-like [K22756; EC 2.3.2.-]
124023319: E3 SUMO-protein ligase NSE2-like [K22756; EC 2.3.2.-]
fignl1 (124038129): fidgetin-like protein 1 [K22766; EC 5.6.2.-]
smc5 (124048989): structural maintenance of chromosomes protein 5 [K22803]
smc6 (123995213): structural maintenance of chromosomes protein 6-like isoform X1 [K22804]
smc6 (124046706): structural maintenance of chromosomes protein 6 [K22804]
spidr (124041756): DNA repair-scaffolding protein [K22806]
123999649: non-structural maintenance of chromosomes element 1 homolog isoform X1 [K22817; EC 2.3.2.27]
124015144: non-structural maintenance of chromosomes element 1 homolog isoform X1 [K22817; EC 2.3.2.27]
ndnl2 (124045385): necdin-like 2 [K22823]
124047522: non-structural maintenance of chromosomes element 4 homolog A-like [K22825]
zswim7 (123998602): zinc finger SWIM domain-containing protein 7 [K25770]
123999040: uncharacterized protein LOC123999040 [K25771]
124019634: uncharacterized protein LOC124019634 [K25771]
slf1 (124036001): SMC5-SMC6 complex localization factor protein 1 [K26126]
124038388: uncharacterized protein LOC124038388 isoform X1 [K26127]
124040329: uncharacterized protein LOC124040329 isoform X1 [K26127]
